Lipoprotein biosynthesis (N-acyl transfer) in Hydrococcus rivularis NIES-593

Class: Protein modification. Proteins placed by automatic annotation (unreviewed entries).

Member: apolipoprotein N-acyltransferase (EC 2.3.1.269). Genes: lnt (NIES593_12430, A0A1U7HGC6)
  N-terminal S-1,2-diacyl-sn-glyceryl-L-cysteinyl-[lipoprotein] + a glycerophospholipid = N-acyl-S-1,2-diacyl-sn-glyceryl-L-cysteinyl-[lipoprotein] + a 2-acyl-sn-glycero-3-phospholipid + H(+) [RHEA:48228]
